# hspg2
Organism: Xenopus tropicalis

Receptors in cell-cell communication lists:
1. col13a1: listed by ConnectomeDB2025; inferred from the human pair; PMID 11956183
2. cspg4: listed by ConnectomeDB2025; inferred from the human pair; PMID 29462330
3. dag1: listed by ConnectomeDB2025; inferred from the human pair; PMID 25646087
4. itga2: listed by ConnectomeDB2025; inferred from the human pair; PMID 15240572, 24509440
5. itgb1: listed by ConnectomeDB2025; inferred from the human pair; PMID 24509440, 9431988